One subsystem of Path2Models BMID000000142265, a genome-scale metabolic model of Clostridium cf. saccharolyticum K10: 6 reactions and 11 genes.
The model assigns no subsystems; reactions are grouped by the KEGG pathway of their KEGG reaction, so a group may be only a fragment of its pathway. Arrows are two-way because the pipeline did not curate directions.

1. L-Glutamate:ammonia ligase (ADP-forming), EC 6.3.1.2
   H(+) + L-glutamine zwitterion + ADP + phosphate ⇌ NH4(+) + ATP + L-glutamate  (intracellular)
   Genes: CLS_13720 or CLS_18950 or CLS_18100

2. ATP:(R)-glycerate 3-phosphotransferase, EC 2.7.1.31
   H(+) + 3-phospho-D-glycerate + ADP ⇌ D-glycerate + ATP  (intracellular)
   Genes: CLS_11320

3. 4-hydroxy-2-oxoglutarate glyoxylate-lyase (pyruvate-forming), EC 4.1.1.3, 4.1.2.14, 4.1.3.16
   pyruvate + glyoxylate ⇌ 4-hydroxy-2-oxoglutarate(2-)  (intracellular)
   Genes: CLS_12160

4. 2-Phosphoglycolate phosphohydrolase, EC 3.1.3.18
   H2O + 2-phosphonatoglycolate(3-) ⇌ glycolate + phosphate  (intracellular)
   Genes: CLS_17480 or CLS_19810

5. (3R)-3-Hydroxybutanoyl-CoA hydro-lyase, EC 1.1.1.36, 4.2.1.55
   H2O + crotonoyl-CoA(4-) ⇌ (R)-3-hydroxybutanoyl-CoA(4-)  (intracellular)
   Genes: CLS_36800

6. acetyl-CoA:oxaloacetate C-acetyltransferase (thioester-hydrolysing), EC 2.3.3.1, 2.3.3.3, 4.1.3.7
   H2O + acetyl-CoA(4-) + oxaloacetate ⇌ H(+) + CoA + citrate  (intracellular)
   Genes: CLS_26900 or CLS_26910 or CLS_26920

Subsystem: Glyoxylate and dicarboxylate metabolism